Organism: Mesonia hippocampi. Proteins placed by automatic annotation (unreviewed entries).

Sub-pathway: L-lysine from L-alpha-aminoadipate (fungal route)
Step 3 of 3: saccharopine dehydrogenase (NAD(+), L-lysine-forming) (EC 1.5.1.7). Genes: GGR32_001265 (A0A840EY42)
  L-saccharopine + NAD(+) + H2O = L-lysine + 2-oxoglutarate + NADH + H(+) [RHEA:12440]

Pathway: L-lysine biosynthesis via AAA pathway (amino-acid biosynthesis) in Mesonia hippocampi.
